Lipid metabolism > fatty acid biosynthesis > fatty acid desaturation > electron supply
Chenopodium quinoa, MapMan bin assignment (PLAZA 5.0)

Identifier: 5.1.7.1
Parent bin: Lipid metabolism > fatty acid biosynthesis > fatty acid desaturation
Child terms with annotated genes: Lipid metabolism > fatty acid biosynthesis > fatty acid desaturation > electron supply > NADH:cytochrome-b5 reductase (CBR1) (3); Lipid metabolism > fatty acid biosynthesis > fatty acid desaturation > electron supply > cytochrome electron shuttle hemoprotein (Cyt-b5) (8)

Lipid metabolism > fatty acid biosynthesis > fatty acid desaturation > electron supply > NADH:cytochrome-b5 reductase (CBR1) (3):
- AUR62036515
- LOC110688216 (NADH--cytochrome b5 reductase 1-like)
- LOC110700018 (NADH--cytochrome b5 reductase 1-like)

Lipid metabolism > fatty acid biosynthesis > fatty acid desaturation > electron supply > cytochrome electron shuttle hemoprotein (Cyt-b5) (8):
- LOC110686095 (cytochrome b5-like)
- LOC110731705 (cytochrome b5-like)
- LOC110714171 (cytochrome b5-like)
- LOC110728124 (cytochrome b5, seed isoform-like)
- AUR62006039
- LOC110731844 (cytochrome b5, seed isoform-like)
- LOC110738869 (cytochrome b5-like)
- LOC110721671 (cytochrome b5-like)
